Protoheme biosynthesis in Paraburkholderia phytofirmans PsJN

Class: Porphyrin-containing compound metabolism. Proteins placed by automatic annotation (unreviewed entries).

Other members. Genes: Bphyt_1071 (B2T1D3)
